# Polyketide sugar unit biosynthesis - Cupriavidus pauculus
KEGG pathway cpau00523
Organism: Cupriavidus pauculus (Prokaryotes > Bacteria > Betaproteobacteria > Cupriavidus)
The steps and any description are KEGG's general ones. This genome's genes are matched to them by orthology.
Class: Metabolism > Metabolism of terpenoids and polyketides

## dTDP-L-Rha biosynthesis, Glc-1P => dTDP-L-Rha (module M00793, complete in this genome)
(1) D-Glucose 1-phosphate => dTDP-glucose. dTTP + D-Glucose 1-phosphate <=> Diphosphate + dTDP-glucose (R02328, EC 2.7.7.24). Catalysed by glucose-1-phosphate thymidylyltransferase: rfbA (EHF44_09230).
(2) dTDP-glucose => dTDP-4-oxo-6-deoxy-D-glucose. dTDP-glucose <=> dTDP-4-oxo-6-deoxy-D-glucose + H2O (R06513, EC 4.2.1.46). Catalysed by dTDP-glucose 4,6-dehydratase: rfbB (EHF44_09220).
(3) dTDP-4-oxo-6-deoxy-D-glucose <=> dTDP-4-dehydro-beta-L-rhamnose (R06514, EC 5.1.3.13). Catalysed by dTDP-4-dehydrorhamnose 3,5-epimerase: EHF44_23665, rfbC (EHF44_09235).
(4) dTDP-4-dehydro-beta-L-rhamnose => dTDP-L-rhamnose. dTDP-L-rhamnose + NADP+ <=> dTDP-4-dehydro-beta-L-rhamnose + NADPH + H+ (R02777, EC 1.1.1.133). Catalysed by dTDP-4-dehydrorhamnose reductase: rfbD (EHF44_09225).

## Compounds on the reference map, across all species
D-Glucose 1-phosphate; dTDP-4-dehydro-beta-L-rhamnose; dTDP-glucose; dTDP-6-deoxy-beta-L-talose; dTDP-L-rhamnose; dTDP-4-amino-4,6-dideoxy-D-glucose; dTDP-D-glucuronate; dTDP-3,4-dioxo-2,6-dideoxy-D-glucose; dTDP-D-fucose; dTDP-4-dimethylamino-4,6-dideoxy-5-C-methyl-D-allose; dTDP-4-oxo-5-C-methyl-L-rhamnose; dTDP-4-amino-4,6-dideoxy-5-C-methyl-D-allose; dTDP-4-oxo-6-deoxy-D-glucose; dTDP-3-oxo-6-deoxy-D-glucose; dTDP-3-oxo-4,6-dideoxy-D-glucose; dTDP-3-amino-3,4,6-trideoxy-D-glucose; dTDP-D-desosamine; dTDP-6-deoxy-D-allose; dTDP-3-methyl-4-oxo-2,6-dideoxy-L-allose; dTDP-L-mycarose; Maltol; dTDP-L-megosamine; dTDP-L-olivose; dTDP-L-oleandrose; dTDP-4-oxo-2,6-dideoxy-D-glucose; dTDP-3-amino-3,6-dideoxy-D-glucose; dTDP-4-oxo-6-deoxy-D-allose; dTDP-4-oxo-2,6-dideoxy-L-mannose; dTDP-4-oxo-2,6-dideoxy-D-allose; dTDP-D-mycaminose; dTDP-3-amino-2,3,6-trideoxy-4-keto-D-glucose; dTDP-5-dimethyl-L-lyxose; dTDP-3-oxo-2,6-dideoxy-D-glucose; dTDP-2,6-dideoxy-D-kanosamine; dTDP-D-angolosamine; dTDP-4-oxo-2,3,6-trideoxy-D-glucose; dTDP-4-amino-2,3,4,6-tetradeoxy-D-glucose; dTDP-D-forosamine; dTDP-3-methyl-4-oxo-2,6-dideoxy-D-glucose; dTDP-3-amino-3,6-dideoxy-alpha-D-galactopyranose; dTDP-3-dimethylamino-3,6-dideoxy-alpha-D-galactopyranose; dTDP-3-dehydro-6-deoxy-alpha-D-galactopyranose; dTDP-3-acetamido-3,6-dideoxy-alpha-D-galactopyranose; dTDP-alpha-D-fucofuranose; dTDP-3-O-methyl-4-oxo-2,6-dideoxy-L-mannose; dTDP-3-N,N-dimethylamino-2,3,6-trideoxy-4-keto-D-glucose; dTDP-3-N,N-dimethylamino-4-oxo-2,3,6-trideoxy-L-allose; dTDP-4-hydroxyamino-4,6-dideoxy-alpha-D-glucose; dTDP-4-deoxy-4-thio-alpha-D-digitoxose; dTDP-3-O-methyl-beta-L-rhamnose; dTDP-4-oxo-alpha-D-xylose; dTDP-4-oxo-2-deoxy-alpha-D-pentos-2-ene; dTDP-4-oxo-2-deoxy-beta-L-xylose; dTDP-4-amino-2,4-dideoxy-beta-L-xylose; dTDP-4-methylamino-2,4-dideoxy-beta-L-xylose; dTDP-4-ethylamino-3-O-methyl-2,4-dideoxy-L-threo-pentopyranose; dTDP-3-methyl-4-oxo-alpha-D-ribopyranose; dTDP-madurosamine

## Modules complete in this genome
* dTDP-L-Rha biosynthesis, Glc-1P => dTDP-L-Rha (M00793)

## Related pathways
* Novobiocin biosynthesis; Amino sugar and nucleotide sugar metabolism; Streptomycin biosynthesis
